Benzoate degradation in Vibrio rumoiensis
Subsystem of 76258.3 (emmamglass/ProbioticsAndWomensHealth), a genome-scale metabolic model of Vibrio rumoiensis. It holds 7 reactions and 11 genes.
The model file names no subsystems; reactions are grouped by the subsystem or pathway that their identifiers have in BiGG, VMH, KEGG or MetaCyc, so a group may be only a fragment of its pathway.
Gene identifiers with a prefix, such as vnl:D3H41_24600, appear to be sequence matches in KEGG and can belong to other species.

- 4-Carboxymuconolactone + H+ → CO2 + 3-oxoadipate-enol-lactone in the cytosol. 4-Carboxymuconolactone carboxy-lyase (EC 4.1.1.44), encoded by vnl:D3H41_24600 or rsc:RCFBP_11121.
- 3-oxoadipate-enol-lactone + H2O ⇌ 3-Oxoadipate + H+ in the cytosol. 4-Carboxymethylbut-3-en-4-olide enol-lactonohydrolase (EC 3.1.1.24), encoded by nel:NELON_10010 or pazo:AYR47_29365.
- Parapyruvate ⇌ 2 Pyruvate in the cytosol. 4-Hydroxy-4-Methyl-2-Oxoglutarate Pyruvate-Lyase (Pyruvate-Forming) (EC 4.1.3.17), encoded by stre:GZL_00903 or mll:B1R94_23490.
- 4-Carboxy-4-hydroxy-2-oxoadipate ⇌ Pyruvate + Oxaloacetate in the cytosol. 4-Carboxy-4-Hydroxy-2-Oxoadipate Oxaloacetate-Lyase (Pyruvate-Forming) (EC 4.1.3.17), encoded by stre:GZL_00903 or mll:B1R94_23490.
- 3-Hydroxypimelyl-CoA + NAD ⇌ 3-Ketopimelyl-CoA + NADH + H+ in the cytosol. 3-hydroxypimeloyl-CoA:NAD+ oxidoreductase (EC 1.1.1.259), encoded by vtu:IX91_04825 or vni:VIBNI_A0032.
- 3-Ketopimelyl-CoA + CoA ⇌ Acetyl-CoA + Glutaryl-CoA in the cytosol. dicarboxylate 3oxoacyl-coa thiolase (c7:0) (EC 2.3.1.-), encoded by vni:VIBNI_A0031 or vcy:IX92_03865.
- 4-Carboxymuconolactone → 3-Carboxy-cis,cis-muconate + H+ in the cytosol. 2-Carboxy-2,5-dihydro-5-oxofuran-2-acetate lyase (decyclizing) (EC 5.5.1.2), encoded by pgb:H744_1c1355.